# Biotin metabolism - Levilactobacillus brevis ATCC 367
KEGG pathway lbr00780
Organism: Levilactobacillus brevis ATCC 367 (Prokaryotes > Bacteria > Bacilli > Levilactobacillus)
Genes are placed on KEGG's reference pathway by orthology. The organism may not use every step.
Class: Metabolism > Metabolism of cofactors and vitamins

Biotin (vitamin H or vitamin B7) is the essential cofactor of biotin-dependent carboxylases, such as pyruvate carboxylase and acetyl-CoA carboxylase. Mammals cannot synthesize biotin, while in bacteria, fungi, and plants it is synthesized from pimelate thioester through different pathways. In E. coli and many organisms, pimelate thioester is derived from malonyl-ACP. The pathway starts with the methylation to malonyl-ACP methyl ester, followed by the fatty acid chain elongation cycle to form pimeloyl-ACP methyl ester, which is then demethylated to form pimeloyl-ACP. Pimeloyl-ACP is converted to biotin through the final four steps in the biotin bicyclic ring assembly, which are conserved among biotin-producing organisms. In B. subtilis, biotin is derived from pimeloyl-ACP formed by oxidative cleavage of long-chain acyl-ACPs. Some bacteria synthesize biotin from pimeloyl-CoA derived from pimelate. Biotin is covalently attached to biotin-dependent carboxylase by biotin protein ligase, also known as holocarboxylase synthase in mammals, to form an active holocarboxylase. After degradation of the biotinylated carboxylase into biocytin, it is further degraded by biotinidase to release free biotin, which is recycled in holocarboxylase synthesis. Biotin is catabolized by beta-oxidation of the valeric acid side chain or oxidation of sulfur in the heterocyclic ring.

## Pimeloyl-ACP biosynthesis, BioC-BioH pathway, malonyl-ACP => pimeloyl-ACP (module M00572, partly present)
Step 1: Malonyl-[acyl-carrier protein] => Malonyl-[acp] methyl ester. Reaction R09543. No gene is listed for this step.
Step 2: Malonyl-[acp] methyl ester => 3-Ketoglutaryl-[acp] methyl ester. Malonyl-[acp] methyl ester + Malonyl-[acyl-carrier protein] <=> 3-Ketoglutaryl-[acp] methyl ester + CO2 + Acyl-carrier protein (R10115, EC 2.3.1.179). Catalysed by 3-oxoacyl-[acyl-carrier-protein] synthase II: LVIS_0931.
Step 3: 3-Ketoglutaryl-[acp] methyl ester => 3-Hydroxyglutaryl-[acp] methyl ester. 3-Ketoglutaryl-[acp] methyl ester + NADPH + H+ <=> 3-Hydroxyglutaryl-[acp] methyl ester + NADP+ (R10116, EC 1.1.1.100). Catalysed by 3-oxoacyl-[acyl-carrier protein] reductase: LVIS_0932.
Step 4: 3-Hydroxyglutaryl-[acp] methyl ester => Enoylglutaryl-[acp] methyl ester. 3-Hydroxyglutaryl-[acp] methyl ester <=> Enoylglutaryl-[acp] methyl ester + H2O (R10117, EC 4.2.1.59). Catalysed by 3-hydroxyacyl-[acyl-carrier-protein] dehydratase: LVIS_0929, LVIS_0937.
Step 5: Enoylglutaryl-[acp] methyl ester => Glutaryl-[acp] methyl ester. Enoylglutaryl-[acp] methyl ester + NADPH + H+ <=> Glutaryl-[acp] methyl ester + NADP+ (R10118, EC 1.3.1.10). Catalysed by enoyl-[acyl-carrier protein] reductase I: LVIS_0925.
Step 6: Glutaryl-[acp] methyl ester => 3-Ketopimeloyl-[acp] methyl ester. Glutaryl-[acp] methyl ester + Malonyl-[acyl-carrier protein] <=> 3-Ketopimeloyl-[acp] methyl ester + CO2 + Acyl-carrier protein (R10119, EC 2.3.1.179). Catalysed by 3-oxoacyl-[acyl-carrier-protein] synthase II: LVIS_0931.
Step 7: 3-Ketopimeloyl-[acp] methyl ester => 3-Hydroxypimeloyl-[acp] methyl ester. 3-Ketopimeloyl-[acp] methyl ester + NADPH + H+ <=> 3-Hydroxypimeloyl-[acp] methyl ester + NADP+ (R10120, EC 1.1.1.100). Catalysed by 3-oxoacyl-[acyl-carrier protein] reductase: LVIS_0932.
Step 8: 3-Hydroxypimeloyl-[acp] methyl ester => Enoylpimeloyl-[acp] methyl ester. 3-Hydroxypimeloyl-[acp] methyl ester <=> Enoylpimeloyl-[acp] methyl ester + H2O (R10121, EC 4.2.1.59). Catalysed by 3-hydroxyacyl-[acyl-carrier-protein] dehydratase: LVIS_0929, LVIS_0937.
Step 9: Enoylpimeloyl-[acp] methyl ester => Pimeloyl-[acyl-carrier protein] methyl ester. Enoylpimeloyl-[acp] methyl ester + NADPH + H+ <=> Pimeloyl-[acyl-carrier protein] methyl ester + NADP+ (R10122, EC 1.3.1.10). Catalysed by enoyl-[acyl-carrier protein] reductase I: LVIS_0925.
Step 10: Pimeloyl-[acyl-carrier protein] methyl ester => Pimeloyl-[acyl-carrier protein]. Reaction R09725. No gene is listed for this step.

## Further reactions
Biotin => Biotinyl-5'-AMP. ATP + Biotin <=> Diphosphate + Biotinyl-5'-AMP (R01074, EC 6.3.4.15). Catalysed by BirA family transcriptional regulator, biotin operon repressor / biotin---[acetyl-CoA-carboxylase] ligase: LVIS_0924.
Biotinyl-5'-AMP => Holo-[carboxylase]. Biotinyl-5'-AMP + Apo-[carboxylase] <=> AMP + Holo-[carboxylase] (R05145, EC 6.3.4.15). Catalysed by BirA family transcriptional regulator, biotin operon repressor / biotin---[acetyl-CoA-carboxylase] ligase: LVIS_0924.

## Compounds on the reference map, across all species
L-Lysine; Urea; Biotin; 7,8-Diaminononanoate; Pimeloyl-CoA; 8-Amino-7-oxononanoate; Malonyl-[acyl-carrier protein]; Biotinyl-CoA; Dethiobiotin; Pimelate; Biocytin; Biotinyl-5'-AMP; Holo-[carboxylase]; Malonyl-[acp] methyl ester; Pimeloyl-[acyl-carrier protein]; Pimeloyl-[acyl-carrier protein] methyl ester; 3-Ketoglutaryl-[acp] methyl ester; 3-Hydroxyglutaryl-[acp] methyl ester; Enoylglutaryl-[acp] methyl ester; Glutaryl-[acp] methyl ester; 3-Ketopimeloyl-[acp] methyl ester; 3-Hydroxypimeloyl-[acp] methyl ester; Enoylpimeloyl-[acp] methyl ester; Bisnorbiotin; Tetranorbiotin; Biotin sulfoxide; Biotin sulfone; Long-chain acyl-[acyl-carrier protein]; 8-Amino-7-(carboxyamino)nonanoate

## Related pathways
Fatty acid biosynthesis; Lysine degradation
